Organism: Manihot esculenta
Source: MapMan bin assignment (MapMan store resource 540)

Genes assigned to this bin (26):
- LOC110600026 (3-ketoacyl-CoA synthase 6)
- LOC110601029 (3-ketoacyl-CoA synthase 20)
- LOC110602477 (3-ketoacyl-CoA synthase 20)
- LOC110604027 (3-ketoacyl-CoA synthase 10)
- LOC110605751 (3-ketoacyl-CoA synthase 4)
- LOC110608931 (3-ketoacyl-CoA synthase 11)
- LOC110608933 (3-ketoacyl-CoA synthase 11)
- LOC110609377 (3-ketoacyl-CoA synthase 15)
- LOC110610935 (3-ketoacyl-CoA synthase 10)
- LOC110611803 (3-ketoacyl-CoA synthase 11)
- LOC110611869 (3-ketoacyl-CoA synthase 11)
- LOC110612872 (3-ketoacyl-CoA synthase 12)
- LOC110614118 (3-ketoacyl-CoA synthase 1)
- LOC110614776 (3-ketoacyl-CoA synthase 4)
- LOC110616085 (3-ketoacyl-CoA synthase 1)
- LOC110616945 (3-ketoacyl-CoA synthase 11)
- LOC110618209 (3-ketoacyl-CoA synthase 5)
- LOC110622237 (3-ketoacyl-CoA synthase 7)
- LOC110624840 (3-ketoacyl-CoA synthase 7)
- LOC110626057 (3-ketoacyl-CoA synthase 12)
- LOC110627401 (3-ketoacyl-CoA synthase 19)
- manes.02g219000
- manes.17g101800
- manes.s009300
- manes.s009400
- manes.s061500

MapMan bin: Lipid metabolism > fatty acid metabolism > endoplasmic reticulum-localized fatty acid elongase (FAE) system > fatty acid elongation complex > condensing enzyme activities > 3-ketoacyl-CoA synthase (KCS)
Identifier: 5.1.6.1.1.1
Parent bin: Lipid metabolism > fatty acid metabolism > endoplasmic reticulum-localized fatty acid elongase (FAE) system > fatty acid elongation complex > condensing enzyme activities
